# Peptidoglycan biosynthesis - Ottowia oryzae
KEGG pathway otk00550
Organism: Ottowia oryzae (Prokaryotes > Bacteria > Betaproteobacteria > Ottowia)
Derived from the reference map by orthology, which does not show that the pathway is active here.
Class: Metabolism > Glycan biosynthesis and metabolism

Reactions:
* UDP-N-acetyl-alpha-D-glucosamine => UDP-N-acetyl-3-(1-carboxyvinyl)-D-glucosamine. Phosphoenolpyruvate + UDP-N-acetyl-alpha-D-glucosamine <=> UDP-N-acetyl-3-(1-carboxyvinyl)-D-glucosamine + Orthophosphate (R00660, EC 2.5.1.7). Catalysed by UDP-N-acetylglucosamine 1-carboxyvinyltransferase: murA (C6570_17705).
* UDP-N-acetyl-3-(1-carboxyvinyl)-D-glucosamine => UDP-N-acetylmuramate. UDP-N-acetylmuramate + NAD+ <=> UDP-N-acetyl-3-(1-carboxyvinyl)-D-glucosamine + NADH + H+ (R03191, EC 1.3.1.98). Catalysed by UDP-N-acetylmuramate dehydrogenase: C6570_09245.
* UDP-N-acetylmuramate => UDP-N-acetylmuramoyl-L-alanine. ATP + UDP-N-acetylmuramate + L-Alanine <=> ADP + Orthophosphate + UDP-N-acetylmuramoyl-L-alanine (R03193, EC 6.3.2.8). Catalysed by UDP-N-acetylmuramate--alanine ligase: C6570_00200.
* UDP-N-acetylmuramoyl-L-alanine => UDP-N-acetylmuramoyl-L-alanyl-D-glutamate. ATP + UDP-N-acetylmuramoyl-L-alanine + D-Glutamate <=> ADP + Orthophosphate + UDP-N-acetylmuramoyl-L-alanyl-D-glutamate (R02783, EC 6.3.2.9). Catalysed by UDP-N-acetylmuramoylalanine--D-glutamate ligase: C6570_00215.
* UDP-N-acetylmuramoyl-L-alanyl-gamma-D-glutamyl-L-lysine + D-Alanyl-D-alanine => UDPMurNAc(oyl-L-Ala-D-gamma-Glu-L-Lys-D-Ala-D-Ala). ATP + UDP-N-acetylmuramoyl-L-alanyl-gamma-D-glutamyl-L-lysine + D-Alanyl-D-alanine <=> ADP + Orthophosphate + UDPMurNAc(oyl-L-Ala-D-gamma-Glu-L-Lys-D-Ala-D-Ala) (R04573, EC 6.3.2.10). Catalysed by UDP-N-acetylmuramoyl-tripeptide--D-alanyl-D-alanine ligase: C6570_00225.
* UDPMurNAc(oyl-L-Ala-D-gamma-Glu-L-Lys-D-Ala-D-Ala) + di-trans,poly-cis-Undecaprenyl phosphate => MurAc(oyl-L-Ala-D-gamma-Glu-L-Lys-D-Ala-D-Ala)-diphospho-undecaprenol. UDPMurNAc(oyl-L-Ala-D-gamma-Glu-L-Lys-D-Ala-D-Ala) + di-trans,poly-cis-Undecaprenyl phosphate <=> UMP + MurAc(oyl-L-Ala-D-gamma-Glu-L-Lys-D-Ala-D-Ala)-diphospho-undecaprenol (R05629, EC 2.7.8.13). Catalysed by phospho-N-acetylmuramoyl-pentapeptide-transferase: C6570_00220.
* MurAc(oyl-L-Ala-D-gamma-Glu-L-Lys-D-Ala-D-Ala)-diphospho-undecaprenol => Undecaprenyl-diphospho-N-acetylmuramoyl-(N-acetylglucosamine)-L-alanyl-gamma-D-glutamyl-L-lysyl-D-alanyl-D-alanine. MurAc(oyl-L-Ala-D-gamma-Glu-L-Lys-D-Ala-D-Ala)-diphospho-undecaprenol + UDP-N-acetyl-alpha-D-glucosamine <=> Undecaprenyl-diphospho-N-acetylmuramoyl-(N-acetylglucosamine)-L-alanyl-gamma-D-glutamyl-L-lysyl-D-alanyl-D-alanine + UDP (R05662, EC 2.4.1.227). Catalysed by UDP-N-acetylglucosamine--N-acetylmuramyl-(pentapeptide) pyrophosphoryl-undecaprenol N-acetylglucosamine transferase: murG (C6570_00205).
* UDP-N-acetylmuramoyl-L-alanyl-D-glutamate => UDP-N-acetylmuramoyl-L-alanyl-gamma-D-glutamyl-meso-2,6-diaminopimelate. ATP + UDP-N-acetylmuramoyl-L-alanyl-D-glutamate + meso-2,6-Diaminoheptanedioate <=> ADP + Orthophosphate + UDP-N-acetylmuramoyl-L-alanyl-gamma-D-glutamyl-meso-2,6-diaminopimelate (R02788, EC 6.3.2.13). Catalysed by UDP-N-acetylmuramoyl-L-alanyl-D-glutamate--2,6-diaminopimelate ligase: C6570_00230.
* UDP-N-acetylmuramoyl-L-alanyl-gamma-D-glutamyl-meso-2,6-diaminopimelate + D-Alanyl-D-alanine => UDP-N-acetylmuramoyl-L-alanyl-D-glutamyl-6-carboxy-L-lysyl-D-alanyl-D-alanine. ATP + UDP-N-acetylmuramoyl-L-alanyl-gamma-D-glutamyl-meso-2,6-diaminopimelate + D-Alanyl-D-alanine <=> ADP + Orthophosphate + UDP-N-acetylmuramoyl-L-alanyl-D-glutamyl-6-carboxy-L-lysyl-D-alanyl-D-alanine (R04617, EC 6.3.2.10). Catalysed by UDP-N-acetylmuramoyl-tripeptide--D-alanyl-D-alanine ligase: C6570_00225.
* UDP-N-acetylmuramoyl-L-alanyl-D-glutamyl-6-carboxy-L-lysyl-D-alanyl-D-alanine + di-trans,poly-cis-Undecaprenyl phosphate => Undecaprenyl-diphospho-N-acetylmuramoyl-L-alanyl-D-glutamyl-meso-2,6-diaminopimeloyl-D-alanyl-D-alanine. UDP-N-acetylmuramoyl-L-alanyl-D-glutamyl-6-carboxy-L-lysyl-D-alanyl-D-alanine + di-trans,poly-cis-Undecaprenyl phosphate <=> UMP + Undecaprenyl-diphospho-N-acetylmuramoyl-L-alanyl-D-glutamyl-meso-2,6-diaminopimeloyl-D-alanyl-D-alanine (R05630, EC 2.7.8.13). Catalysed by phospho-N-acetylmuramoyl-pentapeptide-transferase: C6570_00220.
* Undecaprenyl-diphospho-N-acetylmuramoyl-L-alanyl-D-glutamyl-meso-2,6-diaminopimeloyl-D-alanyl-D-alanine => Undecaprenyl-diphospho-N-acetylmuramoyl-(N-acetylglucosamine)-L-alanyl-D-glutamyl-meso-2,6-diaminopimeloyl-D-alanyl-D-alanine. Undecaprenyl-diphospho-N-acetylmuramoyl-L-alanyl-D-glutamyl-meso-2,6-diaminopimeloyl-D-alanyl-D-alanine + UDP-N-acetyl-alpha-D-glucosamine <=> Undecaprenyl-diphospho-N-acetylmuramoyl-(N-acetylglucosamine)-L-alanyl-D-glutamyl-meso-2,6-diaminopimeloyl-D-alanyl-D-alanine + UDP (R05032, EC 2.4.1.227). Catalysed by UDP-N-acetylglucosamine--N-acetylmuramyl-(pentapeptide) pyrophosphoryl-undecaprenol N-acetylglucosamine transferase: murG.
* UDP-N-acetyl-3-(1-carboxyvinyl)-D-glucosamine => UDP-N-acetylmuramate. UDP-N-acetylmuramate + NADP+ <=> UDP-N-acetyl-3-(1-carboxyvinyl)-D-glucosamine + NADPH + H+ (R03192, EC 1.3.1.98). Catalysed by UDP-N-acetylmuramate dehydrogenase: C6570_09245.
* D-Alanine <=> D-Alanyl-D-alanine. ATP + 2 D-Alanine <=> ADP + Orthophosphate + D-Alanyl-D-alanine (R01150, EC 6.3.2.4). Catalysed by D-alanine-D-alanine ligase: C6570_00195.
* trans,trans-Farnesyl diphosphate => di-trans,poly-cis-Undecaprenyl diphosphate. trans,trans-Farnesyl diphosphate + 8 Isopentenyl diphosphate <=> di-trans,poly-cis-Undecaprenyl diphosphate + 8 Diphosphate (R06447, EC 2.5.1.31). Catalysed by undecaprenyl diphosphate synthase: uppS (C6570_14055).
* di-trans,poly-cis-Undecaprenyl diphosphate => di-trans,poly-cis-Undecaprenyl phosphate. di-trans,poly-cis-Undecaprenyl diphosphate + H2O <=> di-trans,poly-cis-Undecaprenyl phosphate + Orthophosphate (R05627, EC 3.6.1.27). Catalysed by undecaprenyl-diphosphatase: C6570_10665; undecaprenyl-diphosphatase: C6570_04570.

Other genes on the map:
* C6570_00165: monofunctional biosynthetic peptidoglycan transglycosylase [K03814; EC 2.4.99.28]
* C6570_16935: penicillin-binding protein [K05366; EC 2.4.99.28, 3.4.16.4]
* pbpC (C6570_10860): penicillin-binding protein 1C [K05367; EC 2.4.99.28]
* ftsW (C6570_00210): putative lipid II flippase FtsW [K03588; EC 2.4.99.28]
* C6570_00130: rod shape-determining protein RodA [K05837; EC 2.4.99.28]
* mrdA (C6570_02135): penicillin-binding protein 2 [K05515; EC 3.4.16.4]
* C6570_00235: cell division protein [K03587; EC 3.4.16.4]
* C6570_02520: peptidase [K07258; EC 3.4.16.4]
* dacB (C6570_04545): D-alanyl-D-alanine carboxypeptidase/D-alanyl-D-alanine-endopeptidase [K07259; EC 3.4.16.4, 3.4.21.-]
